MapMan bin: Protein biosynthesis > organelle machinery > plastidial ribosome
Species: Vanilla planifolia
Database: MapMan bin assignment (PLAZA 5.0)
Identifier: 17.7.2
Parent bin: Protein biosynthesis > organelle machinery
Child terms with annotated genes: Protein biosynthesis > organelle machinery > plastidial ribosome > large ribosomal subunit proteome (32); Protein biosynthesis > organelle machinery > plastidial ribosome > small ribosomal subunit proteome (11); Protein biosynthesis > organelle machinery > plastidial ribosome > plastidial ribosome-associated proteins (8)

Protein biosynthesis > organelle machinery > plastidial ribosome > large ribosomal subunit proteome (32):
HPP92_003365, HPP92_005137, HPP92_005570, HPP92_007212, HPP92_007570, HPP92_009407, HPP92_009433, HPP92_009679, HPP92_010022, HPP92_010352, HPP92_011277, HPP92_011298, HPP92_012064, HPP92_012809, HPP92_013094, HPP92_013107, HPP92_013305, HPP92_014295, HPP92_014888, HPP92_015293, HPP92_016045, HPP92_018477, HPP92_018485, HPP92_023973, HPP92_025265,
HPP92_025270, HPP92_025634, HPP92_026860, HPP92_027715, HPP92_027718, HPP92_028394, HPP92_028426

Protein biosynthesis > organelle machinery > plastidial ribosome > small ribosomal subunit proteome (11):
HPP92_003891, HPP92_000223, HPP92_020399, HPP92_019871, HPP92_014186, HPP92_010061, HPP92_006143, HPP92_000205, HPP92_003874, HPP92_019612, HPP92_027956

Protein biosynthesis > organelle machinery > plastidial ribosome > plastidial ribosome-associated proteins (8):
- HPP92_004788
- HPP92_013615
- HPP92_013744
- HPP92_014818
- HPP92_015050
- HPP92_020672
- HPP92_024239
- HPP92_025128
